Organism: Haploplasma axanthum NCTC10138, genome GCF_900660745.1 (Mycoplasmota); 9 of 11 orthologous groups of one pathway present.

- Cdd, Cytidine deaminase (COG0295; EC 3.5.4.5): EXC62_RS06850 (WP_026389924.1, 132 aa)
  (1) cytidine + H2O + H(+) = uridine + NH4(+). (2) 2'-deoxycytidine + H2O + H(+) = 2'-deoxyuridine + NH4(+)
- Upp, Uracil phosphoribosyltransferase (COG0035; EC 2.4.2.9): EXC62_RS02940 (WP_026390887.1, 208 aa)
  UMP + diphosphate = 5-phospho-alpha-D-ribose 1-diphosphate + uracil
- PyrR, Uracil phosphoribosyltransferase (COG2065; EC 2.4.2.9): EXC62_RS07035 (WP_035375506.1, 166 aa)
  UMP + diphosphate = 5-phospho-alpha-D-ribose 1-diphosphate + uracil
- Udk, Uridine kinase (COG0572; EC 2.7.1.48): EXC62_RS00640 (WP_162140157.1, 213 aa), EXC62_RS06105 (WP_052590094.1, 547 aa)
  (1) uridine + ATP = UMP + ADP + H(+). (2) cytidine + ATP = CMP + ADP + H(+)
- DeoA, Thymidine phosphorylase (COG0213; EC 2.4.2.4): EXC62_RS05865 (WP_026391078.1, 431 aa)
  thymidine + phosphate = 2-deoxy-alpha-D-ribose 1-phosphate + thymine
- NrdB, Ribonucleotide reductase beta subunit (COG0208; EC 1.17.4.1): EXC62_RS04475 (WP_026390191.1, 344 aa)
  a 2'-deoxyribonucleoside 5'-diphosphate + [thioredoxin]-disulfide + H2O = a ribonucleoside 5'-diphosphate + [thioredoxin]-dithiol
- NrdA, Ribonucleotide reductase alpha subunit (COG0209; EC 1.17.4.1): EXC62_RS04470 (WP_232034259.1, 700 aa)
  a 2'-deoxyribonucleoside 5'-diphosphate + [thioredoxin]-disulfide + H2O = a ribonucleoside 5'-diphosphate + [thioredoxin]-dithiol
- Tdk, Thymidine kinase (COG1435; EC 2.7.1.21): EXC62_RS00430 (WP_162140253.1, 194 aa)
  thymidine + ATP = dTMP + ADP + H(+)
- Udp, Uridine phosphorylase (COG2820; EC 2.4.2.3): EXC62_RS08080 (WP_052589767.1, 252 aa)
  uridine + phosphate = alpha-D-ribose 1-phosphate + uracil
Not found in this genome: SsnA (COG0402), URH1 (COG1957)

Pathway or system: Pyrimidine salvage.
